L-proline degradation into L-glutamate in Parapedobacter luteus

Class: Amino-acid degradation. Proteins placed by automatic annotation (unreviewed entries).

Sub-pathway: L-glutamate from L-proline
Step 2 of 2: L-glutamate gamma-semialdehyde dehydrogenase (EC 1.2.1.88). Genes: SAMN05660226_01703 (A0A1T5BS99)
  L-glutamate 5-semialdehyde + NAD(+) + H2O = L-glutamate + NADH + 2 H(+) [RHEA:30235]
